Pathway: Quorum sensing - Saccharolobus solfataricus P2
KEGG pathway sso02024
Organism: Saccharolobus solfataricus P2 (Prokaryotes > Archaea > Thermoproteota > Saccharolobus)
Projected from a reference pathway through KEGG orthologs, so not all of it need apply to this organism.
Class: Cellular Processes > Cellular community - prokaryotes

Quorum sensing (QS) is a regulatory system that allows bacteria to share information about cell density and adjust gene expression accordingly. All QS bacteria produce and release chemical signal molecules called autoinducers (AIs) that increase in concentration as a function of cell density. The most commonly studied AIs belong to one of the following three categories: acylated homoserine lactones, also referred to as AI-1, used by Gram-negative bacteria; peptide signals, used by Gram-positive bacteria; and AI-2, used by both Gram-negative and Gram-positive bacteria. QS can be divided into at least 4 steps: production of AIs by the bacterial cell; release of AIs, either actively or passively, into the surrounding environment; recognition of AIs by specific receptors; and leading to changes in gene regulation once they exceed a threshold concentration. The processes controlled by QS include virulence, competence, conjugation, antibiotic production, motility, sporulation, and biofilm formation.

## Genes
  trpE (SSO0893): Anthranilate synthase component I (trpE) [K01657; EC 4.1.3.27]
  trpGD (SSO0894): Anthranilate synthase component II (trpGD) [K01658; EC 4.1.3.27]
  SSO2835: ABC transporter, binding protein (branched chain amino acid) [K01999]
  SSO2839: ABC transporter, permease (branched chain amino acid) [K01997]
  SSO2841: ABC transporter, permease (branched chain amino acid) [K01998]
  SSO2836: ABC transporter, ATP binding protein (branched chain amino acid) [K01995]
  SSO2838: ABC transporter, ATP binding protein (branched chain amino acid) [K01996]
  SSO1537: Conserved hypothetical protein [K13075; EC 3.1.1.81]
  fadD-1 (SSO0369): Long-chain-fatty-acid--CoA ligase (fadD-1) [K01897; EC 6.2.1.3]
  fadD-3 (SSO3064): Long-chain-fatty-acid--CoA ligase (fadD-3) [K01897; EC 6.2.1.3]
  SSO1273: Conserved hypothetical protein [K02035]
  SSO2669: ABC transporter, periplasmic component [K02035]
  SSO3043: ABC transporter, binding protein [K02035]
  SSO3053: Maltose ABC transporter, maltose binding protein [K02035]
  dppB-1 (SSO1274): Oligo/dipeptide transport, permease protein (dppB-1) [K02033]
  dppB-2 (SSO1284): Oligo/dipeptide transport, permease protein (dppB-2) [K02033]
  dppB-3 (SSO2618): Dipeptide ABC transporter permease protein (dppB-3) [K02033]
  SSO2668: ABC transporter, permease protein [K02033]
  SSO3048: ABC transporter, permease [K02033]
  SSO3058: Maltose ABC transporter, permease [K02033]
  dppC-1 (SSO1275): Oligo/dipeptide transport, permease protein (dppC-1) [K02034]
  dppC-2 (SSO1283): Oligo/dipeptide transport, permease protein (dppC-2) [K02034]
  dppC-3 (SSO2617): Dipeptide ABC transporter permease protein (dppC-3) [K02034]
  SSO2671: ABC transporter, permease protein [K02034]
  SSO3047: ABC transporter, permease [K02034]
  SSO3059: Maltose ABC transporter, permease [K02034]
  dppD-1 (SSO1276): Oligo/dipeptide transport, ATP binding protein (dppD-1) [K02031]
  dppD-2 (SSO1282): Oligo/dipeptide transport, ATP binding protein . (dppD-2) [K02031]
  dppD-3 (SSO2616): Dipeptide ABC transporter ATP binding protein (dppD-3) [K02031]
  SSO2670: ABC transporter, ATP binding protein [K02031]
  SSO3046: ABC transporter, ATP binding protein [K02031]
  SSO3055: Maltose ABC transporter, ATP-binding protein [K02031, K02032]
  dppF-1 (SSO1277): Oligo/dipeptide transport, ATP binding protein (dppF-1) [K02032]
  dppF-3 (SSO2615): Dipeptide ABC transporter ATP binding protein (dppF-3) [K02032]
  SSO2672: ABC transporter, ATP binding protein [K02032]
  SSO3045: ABC transporter, ATP binding protein [K02032]
  secY (SSO0695): Preprotein translocase secY subunit (secY) [K03076]
  srpR (SSO0348): Signal recognition particle protein (docking protein) (srpR) [K03110]
  srp54 (SSO0971): Signal recognition particle protein subunit SRP54 (srp54) [K03106; EC 3.6.5.4]

## Compounds on the reference map, across all species
Oxygen; Orthophosphate; Sulfate; Succinate semialdehyde; 4-Aminobutanoate; L-Noradrenaline; L-Adrenaline; L-Fucose; N-Butyryl-L-homoserine lactone; N-(3-Oxooctanoyl)homoserine lactone; N-Heptanoylhomoserine lactone; N-(3-Hydroxy-7-cis-tetradecenoyl)homoserine lactone; 2-Heptyl-3-hydroxy-quinolone; AI-2; 3',5'-Cyclic diGMP; CAI-1; N-Acyl-L-homoserine lactone; cis-11-Methyl-2-dodecenoic acid; 2-Heptyl-4(1H)-quinolone; N-(4-Coumaroyl)-L-homoserine lactone; (4S)-4-Hydroxy-5-phosphooxypentane-2,3-dione; N-(3-Hydroxybutanoyl)-L-homoserine lactone; N-Hexanoyl-L-homoserine lactone; N-(3-Oxohexanoyl)-L-homoserine lactone; N-Octanoyl-L-homoserine lactone; N-3-Hydroxyoctanoyl-L-homoserine lactone; N-3-Oxo-dodecanoyl-L-homoserine lactone; cis-2-Dodecenoic acid; AIP-1; CSP; CSP; Blp; SHP2; SHP3; cCF10; iCF10; cAD1; iAD1; ComX pheromone; PhrA pentapeptide; PhrC pentapeptide; PhrE pentapeptide; PhrF pentapeptide; PhrG pentapeptide; PhrH pentapeptide; PhrK pentapeptide; NprX peptide; PapR peptide; AIP-2; AIP-3; AIP-4; AgrD peptide; AgrD1 peptide; GBAP; R-THMF
